MapMan bin: Amino acid metabolism > biosynthesis > shikimate family > shikimate pathway > 5-enolpyruvyl-shikimate 3-phosphate (EPSP) synthase
Species: Physcomitrium patens
Database: MapMan bin assignment (PLAZA 5.0)
Identifier: 4.1.5.1.5
Parent bin: Amino acid metabolism > biosynthesis > shikimate family > shikimate pathway

Genes assigned to this bin (2):
- LOC112276129 (3-phosphoshikimate 1-carboxyvinyltransferase 2)
- LOC112273460 (3-phosphoshikimate 1-carboxyvinyltransferase 2)
